One subsystem of Path2Models BMID000000141929, a genome-scale metabolic model of Ixodes scapularis: 15 reactions and 11 genes.
The model assigns no subsystems; reactions are grouped by the KEGG pathway of their KEGG reaction, so a group may be only a fragment of its pathway. Arrows are two-way because the pipeline did not curate directions.

1. 6-Lactoyl-5,6,7,8-tetrahydropterin:NADP+ 2'-oxidoreductase, EC 1.1.1.153, 1.1.1.220
   H(+) + 6-pyruvoyl-5,6,7,8-tetrahydropterin + NADPH ⇌ 6-lactoyl-5,6,7,8-tetrahydropterin + NADP(+)  (intracellular)
   Genes: IscW_ISCW002953
   KEGG R04285

2. Tetrahydrobiopterin:NADP+ oxidoreductase, EC 1.1.1.153, 1.1.1.325
   5,6,7,8-tetrahydrobiopterin + NADP(+) ⇌ H(+) + 6-lactoyl-5,6,7,8-tetrahydropterin + NADPH  (intracellular)
   Genes: IscW_ISCW002953
   KEGG R01813

3. 5,6,7,8-tetrahydrobiopterin:NADP+ oxidoreductase, EC 1.14.16.1, 1.5.1.3, 1.5.1.34
   5,6,7,8-tetrahydrobiopterin + NADP(+) ⇌ H(+) + D-erythro-7,8-dihydrobiopterin + NADPH  (intracellular)
   Genes: IscW_ISCW022552
   KEGG R01794

4. 5,6,7,8-tetrahydrobiopterin:NAD+ oxidoreductase, EC 1.5.1.34
   5,6,7,8-tetrahydrobiopterin + NAD(+) ⇌ H(+) + NADH(2-) + D-erythro-7,8-dihydrobiopterin  (intracellular)
   Genes: IscW_ISCW022552
   KEGG R01793

5. 2-Amino-4-hydroxy-6-(erythro-1,2,3-trihydroxypropyl) dihydropteridine triphosphate hydrolase, EC 3.5.4.16
   H(+) + H2O + 7,8-dihydroneopterin 3'-triphosphate(4-) ⇌ 2,5-Diamino-6-(5'-triphosphoryl-3',4'-trihydroxy-2'-oxopentyl)- amino-4-oxopyrimidine  (intracellular)
   Genes: IscW_ISCW006982
   KEGG R04639

6. 2,5-Diaminopyrimidine nucleoside triphosphate mutase, EC 3.5.4.16
   H(+) + triaminopyrimidine triphosphate ⇌ 2,5-Diamino-6-(5'-triphosphoryl-3',4'-trihydroxy-2'-oxopentyl)- amino-4-oxopyrimidine  (intracellular)
   Genes: IscW_ISCW006982
   KEGG R05048

7. GTP 8,9-hydrolase, EC 3.5.4.16
   H(+) + H2O + GTP ⇌ Formamidopyrimidine nucleoside triphosphate  (intracellular)
   Genes: IscW_ISCW006982
   KEGG R00428

8. formamidopyrimidine nucleoside triphosphate amidohydrolase, EC 3.5.4.16
   H2O + Formamidopyrimidine nucleoside triphosphate ⇌ 2 H(+) + formate + triaminopyrimidine triphosphate  (intracellular)
   Genes: IscW_ISCW006982
   KEGG R05046

9. 7,8-dihydropteroate:L-glutamate ligase (ADP-forming), EC 6.3.2.12, 6.3.2.17
   H(+) + dihydrofolate(2-) + ADP + phosphate ⇌ ATP + L-glutamate + 7,8-dihydropteroate  (intracellular)
   Genes: IscW_ISCW006911
   KEGG R02237

10. Tetrahydrofolyl-[Glu](n):L-glutamate gamma-ligase (ADP-forming), EC 6.3.2.17
   Tetrahydrofolyl-[Glu](n) + ATP + L-glutamate ⇌ Tetrahydrofolyl-[Glu](n) + ADP + phosphate  (intracellular)
   Genes: IscW_ISCW006911
   KEGG R04241

11. tetrahydropteroyl-poly-gamma-glutamate gamma-glutamylhydrolase, EC 3.4.19.9
   (6S)-5,6,7,8-tetrahydrofolate + L-glutamate ⇌ Tetrahydrofolyl-[Glu](n) + H2O  (intracellular)
   Genes: IscW_ISCW006582
   KEGG R04242

12. Tetrahydrofolate:L-glutamate gamma-ligase (ADP-forming), EC 6.3.2.17
   ATP + (6S)-5,6,7,8-tetrahydrofolate + L-glutamate ⇌ a tetrahydrofolate-glutamate + ADP + phosphate  (intracellular)
   Genes: IscW_ISCW006911
   KEGG R00942

13. 2-Amino-4-hydroxy-6-(erythro-1,2,3-trihydroxypropyl) dihydropteridine triphosphate phosphohydrolase (alkaline optimum), EC 3.1.3.1
   3 H2O + 7,8-dihydroneopterin 3'-triphosphate(4-) ⇌ 2 H(+) + 3 phosphate + 7,8-dihydroneopterin  (intracellular)
   Genes: IscW_ISCW023785
   KEGG R04620

14. GTP 8,9-lyase (cyclic pyranopterin monophosphate-forming), EC 4.1.99.18
   H2O + GTP ⇌ diphosphate(3-) + cyclic pyranopterin monophosphate hydrate  (intracellular)
   Genes: IscW_ISCW010699 or IscW_ISCW013164 or IscW_ISCW018338
   KEGG R09394

15. R09395
   cyclic pyranopterin monophosphate hydrate + 2 a sulfur acceptor ⇌ Molybdopterin  (intracellular)
   Genes: IscW_ISCW009709 or IscW_ISCW009710
   KEGG R09395

Subsystem: Folate biosynthesis